A KEGG organism pathway
Organism: Mesorhizobium jarvisii (Prokaryotes > Bacteria > Alphaproteobacteria > Mesorhizobium)
Projected from a reference pathway through KEGG orthologs, so not all of it need apply to this organism.

## Reaction sequence 1
Step 1: D-Galactonate => 2-Dehydro-3-deoxy-D-galactonate. D-Galactonate <=> 2-Dehydro-3-deoxy-D-galactonate + H2O (R03033, EC 4.2.1.6). Catalysed by galactonate dehydratase: EB229_02555, EB229_02575, EB229_11645, EB229_13790, EB229_13800, EB229_15720, EB229_15750.
Step 2: 2-Dehydro-3-deoxy-D-galactonate => 2-Dehydro-3-deoxy-6-phospho-D-galactonate. ATP + 2-Dehydro-3-deoxy-D-galactonate <=> ADP + 2-Dehydro-3-deoxy-6-phospho-D-galactonate (R03387, EC 2.7.1.58). Catalysed by 2-dehydro-3-deoxygalactonokinase: EB229_03645.
Step 3: 2-Dehydro-3-deoxy-6-phospho-D-galactonate => D-Glyceraldehyde 3-phosphate. 2-Dehydro-3-deoxy-6-phospho-D-galactonate <=> Pyruvate + D-Glyceraldehyde 3-phosphate (R01064, EC 4.1.2.21). Catalysed by 2-dehydro-3-deoxyphosphogalactonate aldolase: EB229_03640.
Step 4: D-Glyceraldehyde 3-phosphate => 3-Phospho-D-glyceroyl phosphate. D-Glyceraldehyde 3-phosphate + Orthophosphate + NAD+ <=> 3-Phospho-D-glyceroyl phosphate + NADH + H+ (R01061, EC 1.2.1.12). Catalysed by glyceraldehyde 3-phosphate dehydrogenase (phosphorylating): gap (EB229_07210).
Step 5: 3-Phospho-D-glyceroyl phosphate => 3-Phospho-D-glycerate. ATP + 3-Phospho-D-glycerate <=> ADP + 3-Phospho-D-glyceroyl phosphate (R01512, EC 2.7.2.3). Catalysed by phosphoglycerate kinase: pgk (EB229_07200).

## Reaction sequence 2 (genes listed for only part of it)
Step 1: D-Galactose <=> alpha-D-Galactose (R10619, EC 5.1.3.3). Catalysed by aldose 1-epimerase: EB229_02620, EB229_20240, EB229_29495, EB229_30240.
Step 2: alpha-D-Galactose => alpha-D-Galactose 1-phosphate. Reaction R01092. No gene is listed for this step.
Step 3: alpha-D-Galactose 1-phosphate + UDP-glucose <=> UDP-alpha-D-galactose + D-Glucose 1-phosphate. Reaction R00955. No gene is listed for this step.
Step 4: UDP-alpha-D-galactose <=> UDP-glucose. UDP-glucose <=> UDP-alpha-D-galactose (R00291, EC 5.1.3.2). Catalysed by UDP-glucose 4-epimerase: galE (EB229_33970).

## Further reactions
  Galactitol => D-Tagatose. Galactitol + NAD+ <=> D-Tagatose + NADH + H+ (R02928, EC 1.1.1.16). Catalysed by galactitol 2-dehydrogenase / sorbitol dehydrogenase: EB229_02830.
  D-Tagatose <=> D-Tagatose 6-phosphate. ATP + D-Tagatose <=> ADP + D-Tagatose 6-phosphate (R02927, EC 2.7.1.101). Catalysed by tagatose kinase: EB229_30110.
  D-Tagatose 6-phosphate <=> D-Tagatose 1,6-bisphosphate. D-Tagatose 6-phosphate + ATP <=> D-Tagatose 1,6-bisphosphate + ADP (R03236, EC 2.7.1.11). Catalysed by ATP-dependent phosphofructokinase / diphosphate-dependent phosphofructokinase: EB229_02305.
  D-Tagatose 1,6-bisphosphate <=> Glycerone phosphate + D-Glyceraldehyde 3-phosphate (R01069, EC 4.1.2.40). Catalysed by tagatose 1,6-diphosphate aldolase: EB229_08615.
  D-Tagatose 6-phosphate <=> D-Fructose 6-phosphate (R11623, EC 5.1.3.40). Catalysed by D-tagatose 6-phosphate 4-epimerase: EB229_30115.
  D-Galactose => D-Galactono-1,4-lactone. D-Galactose + NAD+ <=> D-Galactono-1,4-lactone + NADH + H+ (R01094, EC 1.1.1.48). Catalysed by D-galactose 1-dehydrogenase: EB229_23735; galactose dehydrogenase: EB229_03650.
  D-Galactose => D-Galactono-1,4-lactone. D-Galactose + NADP+ <=> D-Galactono-1,4-lactone + NADPH + H+ (R01097, EC 1.1.1.120, 1.1.1.48). Catalysed by D-galactose 1-dehydrogenase: EB229_23735; galactose dehydrogenase: EB229_03650.
  alpha-D-Glucose <=> alpha-D-Glucose 6-phosphate. ATP + alpha-D-Glucose <=> ADP + alpha-D-Glucose 6-phosphate (R01786, EC 2.7.1.2). Catalysed by glucokinase: EB229_03845; glucokinase: EB229_30030.
  alpha-D-Galactosyl-(1->3)-1D-myo-inositol <=> D-Galactose + myo-Inositol. alpha-D-Galactosyl-(1->3)-1D-myo-inositol + H2O <=> myo-Inositol + D-Galactose (R01194, EC 3.2.1.22). Catalysed by alpha-galactosidase: EB229_12470, EB229_12495.
  Raffinose => Sucrose. Raffinose + H2O <=> D-Galactose + Sucrose (R01103, EC 3.2.1.22). Catalysed by alpha-galactosidase: EB229_12470, EB229_12495.
  Sucrose => D-Glucose + D-Fructose. Sucrose + H2O <=> D-Fructose + D-Glucose (R00801, EC 3.2.1.20). Catalysed by alpha-glucosidase: EB229_01950, EB229_28325.
  Melibiose => D-Galactose + D-Glucose. Melibiose + H2O <=> D-Galactose + D-Glucose (R01101, EC 3.2.1.22). Catalysed by alpha-galactosidase: EB229_12470, EB229_12495.
  Stachyose => D-Galactose + Raffinose. Stachyose + H2O <=> Raffinose + D-Galactose (R03634, EC 3.2.1.22). Catalysed by alpha-galactosidase: EB229_12470, EB229_12495.
  D-Gal alpha 1->6D-Gal alpha 1->6D-Glucose => Melibiose + D-Galactose. D-Gal alpha 1->6D-Gal alpha 1->6D-Glucose + H2O <=> D-Galactose + Melibiose (R05549, EC 3.2.1.22). Catalysed by alpha-galactosidase: EB229_12470, EB229_12495.
  D-Glucose 1-phosphate <=> UDP-glucose. UTP + D-Glucose 1-phosphate <=> Diphosphate + UDP-glucose (R00289, EC 2.7.7.9). Catalysed by UTP--glucose-1-phosphate uridylyltransferase: EB229_01180, galU (EB229_09910).
  D-Glucose 1-phosphate <=> alpha-D-Glucose 6-phosphate (R00959, EC 5.4.2.2). Catalysed by phosphoglucomutase: EB229_28335.
  3-beta-D-Galactosyl-sn-glycerol <=> Glycerol + D-Galactose. 3-beta-D-Galactosyl-sn-glycerol + H2O <=> D-Galactose + Glycerol (R01104, EC 3.2.1.22). Catalysed by alpha-galactosidase: EB229_12470, EB229_12495.
  Epimelibiose <=> D-Mannose + D-Galactose. Epimelibiose + H2O <=> D-Mannose + D-Galactose (R01329, EC 3.2.1.22). Catalysed by alpha-galactosidase: EB229_12470, EB229_12495.
  Melibiitol <=> D-Sorbitol + D-Galactose. Melibiitol + H2O <=> D-Sorbitol + D-Galactose (R02926, EC 3.2.1.22). Catalysed by alpha-galactosidase: EB229_12470, EB229_12495.

## Compounds on the reference map, across all species
UDP-glucose; D-Glucose; UDP-alpha-D-galactose; D-Fructose 6-phosphate; Sucrose; D-Fructose; D-Glucose 1-phosphate; Glycerone phosphate; Glycerol; D-Glyceraldehyde 3-phosphate; D-Galactose; myo-Inositol; D-Mannose; Lactose; alpha-D-Glucose; alpha-D-Galactose 1-phosphate; Raffinose; D-Glyceraldehyde; alpha-D-Glucose 6-phosphate; D-Sorbitol; D-Tagatose; D-Galactonate; alpha-D-Galactose; D-Tagatose 6-phosphate; D-Galactose 6-phosphate; N-Acetyl-D-galactosamine; 2-Dehydro-3-deoxy-D-galactonate; alpha-D-Galactosyl-(1->3)-1D-myo-inositol; 2-Dehydro-3-deoxy-6-phospho-D-galactonate; Stachyose; Galactitol; D-Galactosamine; D-Galactono-1,5-lactone; D-Galactono-1,4-lactone; UDP-alpha-D-galactofuranose; D-Tagatose 1,6-bisphosphate; Lactose 6'-phosphate; Melibiitol; Epimelibiose; 3-beta-D-Galactosyl-sn-glycerol; Melibiose; D-Gal alpha 1->6D-Gal alpha 1->6D-Glucose; Galactan; Galactitol 1-phosphate; N-Acetyl-D-galactosamine 6-phosphate; D-Galactosamine 6-phosphate

The pathway described above: Galactose metabolism - Mesorhizobium jarvisii
KEGG pathway mjr00052
Class: Metabolism > Carbohydrate metabolism

## Modules complete in this genome
  Galactonate degradation, De Ley-Doudoroff pathway, galactonate => glycerate-3P (M00552)

## Related pathways
  Glycolysis / Gluconeogenesis; Pentose phosphate pathway; Pentose and glucuronate interconversions; Fructose and mannose metabolism; Amino sugar and nucleotide sugar metabolism
